L-methionine biosynthesis via salvage pathway in Phaeomoniella chlamydospora

Class: Amino-acid biosynthesis. Proteins placed by automatic annotation (unreviewed entries).

Sub-pathway: S-methyl-5-thio-alpha-D-ribose 1-phosphate from S-methyl-5'-thioadenosine (phosphorylase route)
Step 1 of 1: S-methyl-5'-thioadenosine phosphorylase (EC 2.4.2.28). Genes: UCRPC4_g05519 (A0A0G2E459)
  S-methyl-5'-thioadenosine + phosphate = 5-(methylsulfanyl)-alpha-D-ribose 1-phosphate + adenine [RHEA:11852]

Sub-pathway: L-methionine from S-methyl-5-thio-alpha-D-ribose 1-phosphate
Step 1 of 6: S-methyl-5-thioribose-1-phosphate isomerase (EC 5.3.1.23). Genes: MRI1 (UCRPC4_g00199, A0A0G2HL21)
  5-(methylsulfanyl)-alpha-D-ribose 1-phosphate = 5-(methylsulfanyl)-D-ribulose 1-phosphate [RHEA:19989]
Step 2 of 6: methylthioribulose 1-phosphate dehydratase (EC 4.2.1.109). Genes: MDE1 (UCRPC4_g06746, A0A0G2DW96)
  5-(methylsulfanyl)-D-ribulose 1-phosphate = 5-methylsulfanyl-2,3-dioxopentyl phosphate + H2O [RHEA:15549]
Step 5 of 6: acireductone dioxygenase (Fe(2+)-requiring) (EC 1.13.11.54); acireductone dioxygenase (Ni(2+)-requiring) (EC 1.13.11.53). Genes: ADI1 (UCRPC4_g06184, A0A0G2DXX8)
  1,2-dihydroxy-5-(methylsulfanyl)pent-1-en-3-one + O2 = 4-methylsulfanyl-2-oxobutanoate + formate + 2 H(+) [RHEA:24504]
  1,2-dihydroxy-5-(methylsulfanyl)pent-1-en-3-one + O2 = 3-(methylsulfanyl)propanoate + CO + formate + 2 H(+) [RHEA:14161]
